A KEGG organism pathway
Organism: Roseiflexus sp. RS-1 (Prokaryotes > Bacteria > Chloroflexota > Roseiflexus)
Genes are placed on KEGG's reference pathway by orthology. The organism may not use every step.

Reaction sequence 1:
1) Dimethylallyl diphosphate + Isopentenyl diphosphate => Geranyl diphosphate. Dimethylallyl diphosphate + Isopentenyl diphosphate <=> Diphosphate + Geranyl diphosphate (R01658, EC 2.5.1.1). Catalysed by geranylgeranyl diphosphate synthase, type I: RoseRS_0533.
2) Geranyl diphosphate + Isopentenyl diphosphate => trans,trans-Farnesyl diphosphate. Geranyl diphosphate + Isopentenyl diphosphate <=> Diphosphate + trans,trans-Farnesyl diphosphate (R02003, EC 2.5.1.10). Catalysed by geranylgeranyl diphosphate synthase, type I: RoseRS_0533.
3) trans,trans-Farnesyl diphosphate + Isopentenyl diphosphate => Geranylgeranyl diphosphate. trans,trans-Farnesyl diphosphate + Isopentenyl diphosphate <=> Diphosphate + Geranylgeranyl diphosphate (R02061, EC 2.5.1.29). Catalysed by geranylgeranyl diphosphate synthase, type I: RoseRS_0533.

Reaction sequence 2 (genes listed for only part of it):
1) Acetyl-CoA <=> Acetoacetyl-CoA. 2 Acetyl-CoA <=> CoA + Acetoacetyl-CoA (R00238, EC 2.3.1.9). Catalysed by acetyl-CoA C-acetyltransferase: RoseRS_0429, RoseRS_4348, RoseRS_3911.
2) Acetoacetyl-CoA + Acetyl-CoA => (S)-3-Hydroxy-3-methylglutaryl-CoA. (S)-3-Hydroxy-3-methylglutaryl-CoA + CoA <=> Acetyl-CoA + H2O + Acetoacetyl-CoA (R01978, EC 2.3.3.10). Catalysed by hydroxymethylglutaryl-CoA synthase: RoseRS_0430.
3) (S)-3-Hydroxy-3-methylglutaryl-CoA <=> (R)-Mevalonate. (R)-Mevalonate + CoA + 2 NAD+ <=> (S)-3-Hydroxy-3-methylglutaryl-CoA + 2 NADH + 2 H+ (R02081, EC 1.1.1.88). Catalysed by hydroxymethylglutaryl-CoA reductase: RoseRS_0431.
4) (R)-Mevalonate => (R)-5-Phosphomevalonate. ATP + (R)-Mevalonate <=> ADP + (R)-5-Phosphomevalonate (R02245, EC 2.7.1.36). Catalysed by mevalonate kinase: RoseRS_2135.
5) (R)-5-Phosphomevalonate => trans-Anhydromevalonate 5-phosphate. Reaction R12894. No gene is listed for this step.
6) trans-Anhydromevalonate 5-phosphate => Isopentenyl phosphate. Reaction R12895. No gene is listed for this step.
7) From the product of step 3: (R)-Mevalonate => (R)-Mevalonate 3-phosphate. Reaction R10779. No gene is listed for this step.
8) (R)-Mevalonate 3-phosphate => (R)-Mevalonate 3,5-bisphosphate. Reaction R10780. No gene is listed for this step.
9) (R)-Mevalonate 3,5-bisphosphate => Isopentenyl phosphate. Reaction R10781. No gene is listed for this step.
10) Isopentenyl phosphate => Isopentenyl diphosphate. ATP + Isopentenyl phosphate <=> ADP + Isopentenyl diphosphate (R10093, EC 2.7.4.26). Catalysed by isopentenyl phosphate kinase: RoseRS_2247.
11) Isopentenyl diphosphate <=> Dimethylallyl diphosphate (R01123, EC 5.3.3.2). Catalysed by isopentenyl-diphosphate Delta-isomerase: RoseRS_2437.

Further reactions:
* (R)-5-Diphosphomevalonate => Isopentenyl diphosphate. ATP + (R)-5-Diphosphomevalonate <=> ADP + Orthophosphate + Isopentenyl diphosphate + CO2 (R01121, EC 4.1.1.33). Catalysed by diphosphomevalonate decarboxylase: RoseRS_4285.
* trans,trans-Farnesyl diphosphate => di-trans,poly-cis-Undecaprenyl diphosphate. trans,trans-Farnesyl diphosphate + 8 Isopentenyl diphosphate <=> di-trans,poly-cis-Undecaprenyl diphosphate + 8 Diphosphate (R06447, EC 2.5.1.31). Catalysed by undecaprenyl diphosphate synthase: RoseRS_2015.
* Geranylgeranyl diphosphate => Phytyl diphosphate. Geranylgeranyl diphosphate + 3 H+ + 3 NADPH <=> Phytyl diphosphate + 3 NADP+ (R02063, EC 1.3.1.83). Catalysed by geranylgeranyl diphosphate/geranylgeranyl-bacteriochlorophyllide a reductase: RoseRS_3265.

Name of this pathway: Terpenoid backbone biosynthesis - Roseiflexus sp. RS-1
KEGG pathway rrs00900
Class: Metabolism > Metabolism of terpenoids and polyketides

Modules complete in this genome:
* C10-C20 isoprenoid biosynthesis, bacteria (M00364)
* C10-C20 isoprenoid biosynthesis, archaea (M00365)
